A KEGG organism pathway
Organism: Weissella cibaria (Prokaryotes > Bacteria > Bacilli > Weissella)
Derived from the reference map by orthology, which does not show that the pathway is active here.

## Interactions and regulation (reference wiring, genes placed by orthology)
Key: -> activation, -| inhibition, => induced expression, =| repressed expression, --- binding, -+- dissociation, ..> indirect effect, -/- lost interaction, ... state change.
beta-Lactam antibiotics -| AO080_08215 [mrcA]; AO080_09575 [pbp2A]; AO080_02390 [abcA]
beta-Lactam antibiotics -> AO080_02635 [oppA] group (AO080_02635 [oppA], AO080_04650 [oppA], AO080_00125 [oppA], AO080_00485 [oppA], AO080_00480 [oppB], AO080_00475 [oppC], AO080_00470 [oppD], AO080_00465 [oppF]) (indirect effect)

## Genes
AO080_02635: peptide ABC transporter substrate-binding protein [K15580]
AO080_04650: peptide ABC transporter substrate-binding protein [K15580]
AO080_00125: hypothetical protein [K15580]
AO080_00485: peptide ABC transporter substrate-binding protein [K15580]
AO080_00480: peptide ABC transporter permease [K15581]
AO080_00475: peptide ABC transporter permease [K15582]
AO080_00470: peptide ABC transporter ATP-binding protein [K15583]
AO080_00465: peptide ABC transporter substrate-binding protein [K10823]
AO080_02390: multidrug ABC transporter permease [K18104; EC 7.6.2.2]
AO080_08215: carboxypeptidase [K05366; EC 2.4.99.28, 3.4.16.4]
AO080_09575: penicillin-binding protein [K12555; EC 2.4.99.28, 3.4.16.4]

Name of this pathway: beta-Lactam resistance - Weissella cibaria
KEGG pathway wcb01501
Class: Human Diseases > Drug resistance: antimicrobial

The beta-lactam antibiotics are the most widely used group of antibiotics, which exert their effect by interfering with the structural crosslinking of peptidoglycans in bacterial cell walls. Over the past decades, a rapid increase in the number of beta-lactam-resistant clinical isolates is observed. Bacterial resistance to beta-lactam antibiotics can be achieved by any of the following strategies: producing inactivating enzymes called beta-lactamases, altering the beta-lactam targets of penicillin-binding proteins (PBPs), reducing transport of beta-lactams into the periplasmic space via changes in porins, and using the mechanisms for exclusion of beta-lactams by way of efflux pumps. Resistance may result from intrinsic properties of organisms, through gene mutations, and through plasmid- and transposon-specified genes.
